Organism: Sinocyclocheilus rhinocerous. Proteins placed by automatic annotation (unreviewed entries).

Member: tetrahydrofolate synthase (EC 6.3.2.17). Genes: LOC107720889 (A0A673GTS0), LOC107752942 (A0A673NDY6)
  (6S)-5,6,7,8-tetrahydrofolyl-(gamma-L-Glu)(n) + L-glutamate + ATP = (6S)-5,6,7,8-tetrahydrofolyl-(gamma-L-Glu)(n+1) + ADP + phosphate + H(+) [RHEA:10580]

Pathway: tetrahydrofolylpolyglutamate biosynthesis (cofactor biosynthesis) in Sinocyclocheilus rhinocerous.
